One subsystem of AGORA2 Bacteroides xylanisolvens ERR2221366, a genome-scale metabolic model of Bacteroides xylanisolvens ERR2221366, version 2.01: 6 reactions and 13 genes.

1. Acetoacetyl Coenzyme A:Acetate Coa-Transferase, EC 6.2.1.16
   Acetoacetate + ATP + CoA → Acetoacetyl-CoA + AMP + Diphosphate  (cytosol)
   Genes: (ERR2221366.contigs.RAST.CDS.311 or ERR2221366.contigs.RAST.CDS.5012 or ERR2221366.contigs.RAST.CDS.1083 or ERR2221366.contigs.RAST.CDS.3193 or ERR2221366.contigs.RAST.CDS.5284 or ERR2221366.contigs.RAST.CDS.3603 or ERR2221366.contigs.RAST.CDS.824) and unknown gene
   Rhea 16120; KEGG R01357; MetaNetX MNXR95136

2. Methylmalonyl-CoA mutase, EC 5.4.99.2
   Succinyl-CoA ⇌ (R)-methylmalonyl-CoA(5-)  (cytosol)
   Genes: ERR2221366.contigs.RAST.CDS.354 or ERR2221366.contigs.RAST.CDS.353
   MetaNetX MNXR3604

3. methylmalonyl-CoA epimerase, EC 5.1.99.1
   (R)-methylmalonyl-CoA(5-) ⇌ (S)-methylmalonyl-CoA(5-)  (cytosol)
   Genes: ERR2221366.contigs.RAST.CDS.1018
   MetaNetX MNXR83385

4. 2-Oxobutanoate formate lyase, EC 2.3.1.54
   2-Oxobutanoate + CoA → Formate + Propanoyl-CoA  (cytosol)
   Genes: ERR2221366.contigs.RAST.CDS.5018
   MetaNetX MNXR3938

5. Phosphate acetyltransferase, EC 2.3.1.8
   phosphate + Propanoyl-CoA → CoA + Propanoyl phosphate  (cytosol)
   Genes: ERR2221366.contigs.RAST.CDS.4059
   MetaNetX MNXR4501

6. Propionate kinase, EC 2.7.2.1
   ADP + Propanoyl phosphate ⇌ ATP + Propionate  (cytosol)
   Genes: ERR2221366.contigs.RAST.CDS.4060
   MetaNetX MNXR4375

Genes: ERR2221366.contigs.RAST.CDS.311, ERR2221366.contigs.RAST.CDS.5012, ERR2221366.contigs.RAST.CDS.1083, ERR2221366.contigs.RAST.CDS.3193, ERR2221366.contigs.RAST.CDS.5284, ERR2221366.contigs.RAST.CDS.3603, ERR2221366.contigs.RAST.CDS.824, ERR2221366.contigs.RAST.CDS.1018, ERR2221366.contigs.RAST.CDS.354, ERR2221366.contigs.RAST.CDS.353, ERR2221366.contigs.RAST.CDS.5018, ERR2221366.contigs.RAST.CDS.4060, ERR2221366.contigs.RAST.CDS.4059

Subsystem: Propanoate metabolism